A KEGG organism pathway
Organism: Dipodomys spectabilis (banner-tailed kangaroo rat) (Eukaryotes > Animals > Mammals > Rodents)
Genes are placed on KEGG's reference pathway by orthology. The organism may not use every step.

[Reactions]
- Capecitabine (JAN/USP/INN) => 5'-Deoxy-5-fluorocytidine. Capecitabine + H2O <=> 5'-Deoxy-5-fluorocytidine + 1-Pentanol + CO2 (R08220, EC 3.1.1.1). Catalysed by carboxylesterase 1: 122116314, 122116316, 122116317; carboxylesterase 2: 122126094, 122126097, 122126103, 122126105, 122126069, 122126095, 122126068.
- 5'-Deoxy-5-fluorocytidine => Doxifluridine (JP19/INN). 5'-Deoxy-5-fluorocytidine + H2O <=> 5'-Deoxy-5-fluorouridine + Ammonia (R08221, EC 3.5.4.5). Catalysed by cytidine deaminase: Cda (122115220).
- Doxifluridine (JP19/INN) => Fluorouracil (JP19/USP/INN). 5'-Deoxy-5-fluorouridine + Orthophosphate <=> 5-FU + 5-Deoxyribose-1-phosphate (R08222, EC 2.4.2.4). Catalysed by thymidine phosphorylase: Tymp (122123562).
- Fluorouracil (JP19/USP/INN) => 5,6-Dihydro-5-fluorouracil. 5-FU + NADPH + H+ <=> 5,6-Dihydro-5-fluorouracil + NADP+ (R08226, EC 1.3.1.2). Catalysed by dihydropyrimidine dehydrogenase (NADP+): Dpyd (122106473).
- 5,6-Dihydro-5-fluorouracil => alpha-Fluoro-beta-ureidopropionic acid. 5,6-Dihydro-5-fluorouracil + H2O <=> alpha-Fluoro-beta-ureidopropionic acid (R08227, EC 3.5.2.2). Catalysed by dihydropyrimidinase: Dpys (122102462).
- alpha-Fluoro-beta-ureidopropionic acid => alpha-Fluoro-beta-alanine. alpha-Fluoro-beta-ureidopropionic acid + H2O <=> alpha-Fluoro-beta-alanine + CO2 + Ammonia (R08228, EC 3.5.1.6). Catalysed by beta-ureidopropionase: Upb1 (122095934).
- Fluorouracil (JP19/USP/INN) <=> 5-Fluorouridine. 5-FU + alpha-D-Ribose 1-phosphate <=> 5-Fluorouridine + Orthophosphate (R08229, EC 2.4.2.3). Catalysed by uridine phosphorylase: Upp2 (122110810), 122120758, Upp1 (122120777), 122120849, 122120893.
- 5-Fluorouridine => 5-Fluorouridine monophosphate. 5-Fluorouridine + ATP <=> 5-Fluorouridine monophosphate + ADP (R08232, EC 2.7.1.48). Catalysed by uridine kinase: Uck2 (122106078), Uck1 (122108900), Uckl1 (122101829).
- 5-Fluorouridine monophosphate => 5-Fluorouridine diphosphate. ATP + 5-Fluorouridine monophosphate <=> ADP + 5-Fluorouridine diphosphate (R11891, EC 2.7.4.14). Catalysed by UMP-CMP kinase: Cmpk1 (122105223).
- 5-Fluorouridine diphosphate => 5-Fluorodeoxyuridine diphosphate. 5-Fluorodeoxyuridine diphosphate + Thioredoxin disulfide + H2O <=> 5-Fluorouridine diphosphate + Thioredoxin (R11893, EC 1.17.4.1). Catalysed by ribonucleoside-diphosphate reductase subunit M1: Rrm1 (122115134); ribonucleoside-diphosphate reductase subunit M2: Rrm2 (122108782), Rrm2b (122102316).
- 5-Fluorodeoxyuridine diphosphate => 5-Fluorodeoxyuridine triphosphate. ATP + 5-Fluorodeoxyuridine diphosphate <=> ADP + 5-Fluorodeoxyuridine triphosphate (R11895, EC 2.7.4.6). Catalysed by nucleoside-diphosphate kinase: Nme7 (122103691), Nme6 (122095679), Nme3 (122123774), 122103199, Nme1 (122103200).
- 5-Fluorodeoxyuridine triphosphate => 5-Fluorodeoxyuridine monophosphate. 5-Fluorodeoxyuridine triphosphate + H2O <=> 5-Fluorodeoxyuridine monophosphate + Diphosphate (R11896, EC 3.6.1.23). Catalysed by dUTP diphosphatase: 122127246, 122096441, Dut (122114700), 122117268.
- 5-Fluorodeoxyuridine monophosphate => 5-Fluorodeoxyuridine diphosphate. ATP + 5-Fluorodeoxyuridine monophosphate <=> ADP + 5-Fluorodeoxyuridine diphosphate (R11892, EC 2.7.4.14). Catalysed by UMP-CMP kinase: Cmpk1.
- 5-Fluorouridine diphosphate => 5-Fluorouridine triphosphate. ATP + 5-Fluorouridine diphosphate <=> ADP + 5-Fluorouridine triphosphate (R11894, EC 2.7.4.6). Catalysed by nucleoside-diphosphate kinase: Nme7, Nme6, Nme3, 122103199, Nme1.
- Fluorouracil (JP19/USP/INN) <=> Floxuridine (USP/INN). 5-FU + 2-Deoxy-D-ribose 1-phosphate <=> 5-Fluorodeoxyuridine + Orthophosphate (R08230, EC 2.4.2.4). Catalysed by thymidine phosphorylase: Tymp.
- Floxuridine (USP/INN) => 5-Fluorodeoxyuridine monophosphate. 5-Fluorodeoxyuridine + ATP <=> 5-Fluorodeoxyuridine monophosphate + ADP (R08233, EC 2.7.1.21). Catalysed by thymidine kinase: Tk1 (122096587), Tk2 (122126250).
- Fluorouracil (JP19/USP/INN) => 5-Fluorouridine monophosphate. 5-FU + 5-Phospho-alpha-D-ribose 1-diphosphate <=> 5-Fluorouridine monophosphate + Diphosphate (R08231, EC 2.4.2.10). Catalysed by uridine monophosphate synthetase: Umps (122098671).
- Mercaptopurine (INN) => 6-Thiourate. 6-Mercaptopurine + 2 H2O + 2 Oxygen <=> 6-Thiourate + 2 Hydrogen peroxide (R08235, EC 1.17.3.2). Catalysed by xanthine dehydrogenase/oxidase: Xdh (122122529).
- Mercaptopurine (INN) => 6-Methylmercaptopurine. 6-Mercaptopurine + S-Adenosyl-L-methionine <=> 6-Methylmercaptopurine + S-Adenosyl-L-homocysteine (R08236, EC 2.1.1.67). Catalysed by thiopurine S-methyltransferase: Tpmt (122107017).
- 6-Methylmercaptopurine => 6-Methylthiopurine 5'-monophosphate ribonucleotide. 6-Methylmercaptopurine + 5-Phospho-alpha-D-ribose 1-diphosphate <=> 6-Methylthiopurine 5'-monophosphate ribonucleotide + Diphosphate (R08238, EC 2.4.2.8). Catalysed by hypoxanthine phosphoribosyltransferase: Hprt1 (122102110).
- Mercaptopurine (INN) => 6-Thioinosine-5'-monophosphate. 6-Mercaptopurine + 5-Phospho-alpha-D-ribose 1-diphosphate <=> 6-Thioinosine-5'-monophosphate + Diphosphate (R08237, EC 2.4.2.8). Catalysed by hypoxanthine phosphoribosyltransferase: Hprt1.
- 6-Thioinosine-5'-monophosphate => 6-Methylthiopurine 5'-monophosphate ribonucleotide. 6-Thioinosine-5'-monophosphate + S-Adenosyl-L-methionine <=> 6-Methylthiopurine 5'-monophosphate ribonucleotide + S-Adenosyl-L-homocysteine (R08239, EC 2.1.1.67). Catalysed by thiopurine S-methyltransferase: Tpmt.
- 6-Thioinosine-5'-monophosphate => 6-Thioxanthine 5'-monophosphate. 6-Thioinosine-5'-monophosphate + NAD+ + H2O <=> 6-Thioxanthine 5'-monophosphate + NADH + H+ (R08240, EC 1.1.1.205). Catalysed by IMP dehydrogenase: Impdh2 (122095741), Impdh1 (122121857).
- 6-Thioxanthine 5'-monophosphate => 6-Thioguanosine monophosphate. 6-Thioxanthine 5'-monophosphate + ATP + L-Glutamine + H2O <=> 6-Thioguanosine monophosphate + AMP + Diphosphate + L-Glutamate (R08244, EC 6.3.5.2). Catalysed by GMP synthase (glutamine-hydrolysing): Gmps (122112674).
- 6-Thioguanosine monophosphate => 6-Methylthioguanosine monophosphate. 6-Thioguanosine monophosphate + S-Adenosyl-L-methionine <=> 6-Methylthioguanosine monophosphate + S-Adenosyl-L-homocysteine (R08246, EC 2.1.1.67). Catalysed by thiopurine S-methyltransferase: Tpmt.
- 6-Mercaptopurine ribonucleoside triphosphate => 6-Thioinosine-5'-monophosphate. 6-Mercaptopurine ribonucleoside triphosphate + H2O <=> 6-Thioinosine-5'-monophosphate + Diphosphate (R08243, EC 3.6.1.66). Catalysed by XTP/dITP diphosphohydrolase: Itpa (122120270).
- Tioguanine (INN) => 6-Thioguanosine monophosphate. Thioguanine + 5-Phospho-alpha-D-ribose 1-diphosphate <=> 6-Thioguanosine monophosphate + Diphosphate (R08245, EC 2.4.2.8). Catalysed by hypoxanthine phosphoribosyltransferase: Hprt1.
- Isoniazid (JP19/USP/INN) => N-Acetylisoniazid. Acetyl-CoA + Isoniazid <=> CoA + N-Acetylisoniazid (R08248, EC 2.3.1.5). Catalysed by arylamine N-acetyltransferase: 122126233, 122126857, 122126940.
- N-Acetylisoniazid => Isonicotinic acid + Acetylhydrazine. N-Acetylisoniazid + H2O <=> Acetylhydrazine + Isonicotinic acid (R08249, EC 3.1.1.1). Catalysed by carboxylesterase 1: 122116314, 122116316, 122116317.
- Acetylhydrazine => N,N'-Diacetylhydrazine. Acetyl-CoA + Acetylhydrazine <=> CoA + N,N'-Diacetylhydrazine (R08250, EC 2.3.1.5). Catalysed by arylamine N-acetyltransferase: 122126233, 122126857, 122126940.
- Hydrazine => Acetylhydrazine. Acetyl-CoA + Hydrazine <=> CoA + Acetylhydrazine (R11902, EC 2.3.1.5). Catalysed by arylamine N-acetyltransferase: 122126233, 122126857, 122126940.
- Acetylhydrazine => Hepatotoxins. Acetylhydrazine + NADPH + H+ + Oxygen <=> Hepatotoxins + NADP+ + H2O (R11904, EC 1.14.14.-). Catalysed by cytochrome P450 family 2 subfamily E1: 122095015, 122095017, 122127841.
- Hepatotoxins => R-S-Glutathione. Hepatotoxins + Glutathione <=> R-S-Glutathione (R11905, EC 2.5.1.18). Catalysed by glutathione S-transferase: Mgst2 (122127203), 122095885, 122095930, 122095972, Mgst3 (122106063), Gstm3 (122108196), 122108206, 122108215, 122108223, 122108253, 122108258, 122108271, 122108287, Gsto2 (122115922), Gsto1 (122115966), 122101582, 122101584, 122101585, 122101586, Mgst1 (122102713); glutathione S-transferase P: 122105104, 122105105.
- Isoniazid (JP19/USP/INN) => Hydrazine + Isonicotinic acid. Isoniazid + H2O <=> Isonicotinic acid + Hydrazine (R08251, EC 3.1.1.1). Catalysed by carboxylesterase 1: 122116314, 122116316, 122116317.
- Irinotecan (INN) => SN-38. Irinotecan + H2O <=> SN-38 + 1,4'-Bipiperidine-1'-carboxylic acid (R08255, EC 3.1.1.1). Catalysed by carboxylesterase 1: 122116314, 122116316, 122116317; carboxylesterase 2: 122126094, 122126097, 122126103, 122126105, 122126069, 122126095, 122126068.
- SN-38 => SN38 glucuronide. SN-38 + UDP-glucuronate <=> SN38 glucuronide + UDP (R08259, EC 2.4.1.17). Catalysed by glucuronosyltransferase: 122106621, 122106622, 122106623, 122106624, 122106641, 122106682, 122106689, 122106690, 122106726, 122106780, 122106781, 122106782, 122106783, 122106784, 122106894, 122107325, 122107326, 122107524, 122107525.
- SN38 glucuronide => SN-38. SN38 glucuronide + H2O <=> SN-38 + D-Glucuronate (R08260, EC 3.2.1.31). Catalysed by beta-glucuronidase: Gusb (122114877).
- NPC => SN-38. NPC + H2O <=> SN-38 + 4-Amino-1-piperidinecarboxylic acid (R08258, EC 3.1.1.1). Catalysed by carboxylesterase 1: 122116314, 122116316, 122116317; carboxylesterase 2: 122126094, 122126097, 122126103, 122126105, 122126069, 122126095, 122126068.
- Isoniazid (JP19/USP/INN) => Isonicotinoyl radical. Isoniazid + Hydrogen peroxide <=> Isonicotinoyl radical + Diimine + 2 H2O (R11906, EC 1.11.2.2). Catalysed by myeloperoxidase: Mpo (122119242).

[Compounds on the reference map, across all species]
NAD+; NADP+; R-S-Glutathione; 6-Mercaptopurine; 5-Fluorodeoxyuridine monophosphate; 6-Thioinosine-5'-monophosphate; Hydrazine; Fluoroacetate; Azathioprine; Isoniazid; Isonicotinic acid; Acetylhydrazine; N-Acetylisoniazid; Thioguanine; 5-FU; SN-38; SN38 glucuronide; 5-Fluorodeoxyuridine; Capecitabine; Tegafur; 5'-Deoxy-5-fluorouridine; Carmofur; APC; NPC; 6-Thiourate; 6-Methylmercaptopurine; 6-Methylthiopurine 5'-monophosphate ribonucleotide; 6-Mercaptopurine ribonucleoside 5'-diphosphate; 6-Mercaptopurine ribonucleoside triphosphate; 6-Thioxanthine 5'-monophosphate; 6-Thioguanosine monophosphate; 6-Methylthioguanosine monophosphate; 1-Methyl-4-nitroimidazole; N,N'-Diacetylhydrazine; Isonicotinylglycine; Isoniazid pyruvate; Isoniazid alpha-ketoglutaric acid; 5,6-Dihydro-5-fluorouracil; alpha-Fluoro-beta-ureidopropionic acid; alpha-Fluoro-beta-alanine; 5-Fluorouridine; 5-Fluorouridine monophosphate; 5'-Deoxy-5-fluorocytidine; Irinotecan; 5-Fluorouridine diphosphate; 5-Fluorouridine triphosphate; 5-Fluorodeoxyuridine diphosphate; 5-Fluorodeoxyuridine triphosphate; Isonicotinoyl radical; Hepatotoxins; Isonicotinoyl-NAD adduct; Isonicotinoyl-NADP adduct

Name of this pathway: Drug metabolism - other enzymes - Dipodomys spectabilis (banner-tailed kangaroo rat)
KEGG pathway dsp00983
Class: Metabolism > Xenobiotics biodegradation and metabolism
